# Tetrahydromonapterin Biosynthesis (SMP0469280, PW489063)

Organism: Dysgonomonas gadei ATCC BAA-286
Category: Metabolite Pathway / Metabolic
Propagated by homology from SMP0002057

## Description
This pathway demonstrates the biosynthesis of tetrahydromonapterin in E.coli. However, it is still unclear about biological role of tetrahydromonapterin. GTP cyclohydrolase 1 generates formic acid and 7,8-dihydroneopterin 3'-triphosphate with cofactor GTP and water. 7,8-dihydroneopterin 3'-triphosphate is converted to dihydromonapterin-triphosphate by d-erythro-7,8-dihydroneopterin triphosphate epimerase (folX). Later, dihydromonapterin-triphosphate is hydroxylated to dihydromethysticin, and eventually form tetrahydromonapterin via dihydromonapterin reductase (folM) with cofactor NADPH.

## Proteins
GTP cyclohydrolase 1; 7,8-dihydroneopterin aldolase; Oxidoreductase

## Genes in the diagram
folE, HMPREF9455_02194, HMPREF9455_00615

## Compounds and other labels in the diagram
7,8-dihydroneopterin 3'-triphosphate; Dihydromethysticin; Dihydromonapterin-triphosphate; Formic acid; Guanosine triphosphate; Hydrogen Ion; NADP; NADPH; Phosphate; Tetrahydromonapterin; Water